Clusters of the STRING functional association network
Organism: Pantoea dispersa

Organic phosphonate metabolic process, and Organic phosphonate transport: phnF, phnG, phnH, KTS01234.1, KTS01235.1, phnK, phnL, KTS01238.1, phnN, phnP, phnC, phnD, phnE, phnE-2, KTR99139.1, KTR98893.1, KTR97032.1, KTR97033.1, KTR97034.1
Organic phosphonate transport, and Organic phosphonate metabolic process: phnF, phnG, phnH, KTS01234.1, KTS01235.1, phnK, phnL, KTS01238.1, phnN, phnC, phnD, phnE, phnE-2
Organic phosphonate metabolic process: phnG, phnH, KTS01234.1, KTS01235.1, phnK
Mostly uncharacterized, incl. Viral process, and Helix-turn-helix XRE-family like proteins: KTS00789.1, KTS00790.1, KTS00791.1, KTS00121.1, KTS00122.1, KTS00507.1, KTR99968.1, KTR99845.1, KTR99846.1, KTR99847.1, KTR99848.1, KTR99849.1, KTR99969.1, KTR99875.1, KTR99876.1, KTR99877.1, KTR99878.1, KTR98162.1, KTR98163.1, KTR98164.1, KTR98549.1, KTR98231.1, KTR98232.1, KTR98233.1, KTR98234.1, corA-2, KTR98248.1, KTR98249.1, KTR98428.1, KTR98429.1, KTR97854.1, KTR97855.1, KTR97946.1, KTR97856.1, KTR97857.1, KTR97858.1, KTR97947.1, KTR97859.1, KTR97860.1, KTR97861.1, KTR97862.1, KTR97863.1, KTR97864.1, KTR97865.1, KTR97869.1, KTR97870.1, KTR97871.1, KTR97872.1, KTR96956.1
Mostly uncharacterized, incl. Viral process, and Response to bacterium: KTR99968.1, KTR99845.1, KTR99846.1, KTR99847.1, KTR99848.1, KTR99849.1, KTR99969.1, KTR99875.1, KTR99876.1, KTR99877.1, KTR99878.1, KTR98162.1, KTR98163.1, KTR98164.1, KTR98248.1, KTR98249.1, KTR98428.1, KTR98429.1, KTR97854.1, KTR97855.1, KTR97946.1, KTR97856.1, KTR97857.1, KTR97858.1, KTR97947.1, KTR97859.1, KTR97860.1, KTR97861.1, KTR97862.1, KTR97863.1, KTR97864.1, KTR97865.1, KTR97869.1, KTR97870.1, KTR97871.1, KTR97872.1, KTR96956.1
Mostly uncharacterized, incl. Viral process, and Response to bacterium: KTR99968.1, KTR99845.1, KTR99846.1, KTR99847.1, KTR99848.1, KTR99849.1, KTR99969.1, KTR98162.1, KTR98163.1, KTR98164.1, KTR98428.1, KTR98429.1, KTR97854.1, KTR97855.1, KTR97946.1, KTR97856.1, KTR97857.1, KTR97858.1, KTR97947.1, KTR97859.1, KTR97860.1, KTR97861.1, KTR97862.1, KTR97863.1, KTR97864.1, KTR97865.1, KTR97869.1, KTR97870.1, KTR97871.1, KTR97872.1, KTR96956.1
Mostly uncharacterized, incl. Viral process, and Response to bacterium: KTR99968.1, KTR99845.1, KTR99846.1, KTR99847.1, KTR99848.1, KTR99849.1, KTR99969.1, KTR97854.1, KTR97855.1, KTR97946.1, KTR97856.1, KTR97857.1, KTR97858.1, KTR97947.1, KTR97859.1, KTR97860.1, KTR97861.1, KTR97862.1, KTR97863.1, KTR97864.1, KTR97865.1, KTR97869.1, KTR97870.1, KTR97871.1, KTR97872.1, KTR96956.1
Mostly uncharacterized, incl. Viral process, and Prokaryotic dksA/traR C4-type zinc finger: KTR99968.1, KTR99845.1, KTR99846.1, KTR99847.1, KTR99848.1, KTR99849.1, KTR99969.1, KTR97854.1, KTR97855.1, KTR97946.1, KTR97856.1, KTR97857.1, KTR97858.1, KTR97860.1, KTR97861.1, KTR97862.1, KTR97863.1, KTR97864.1, KTR97865.1, KTR97870.1, KTR96956.1
Mostly uncharacterized, incl. Virion assembly, and Baseplate wedge protein gp25: KTR99845.1, KTR99847.1, KTR99848.1, KTR99849.1, KTR99969.1, KTR97854.1, KTR97855.1, KTR97946.1, KTR97856.1, KTR97857.1, KTR97858.1, KTR97860.1, KTR97861.1, KTR97862.1, KTR97863.1, KTR97865.1
Mixed, incl. Virion assembly: KTR97857.1, KTR97858.1, KTR97860.1, KTR97861.1, KTR97862.1, KTR97863.1, KTR97865.1
Mixed, incl. AAA domain, and GTP metabolic process: phoH, KTS00234.1, ybeY, corC, lnt, recO
Mixed, incl. Baseplate wedge protein gp25, and Response to bacterium: KTR99848.1, KTR99849.1, KTR99969.1, KTR97854.1, KTR97855.1, KTR97946.1, KTR97856.1
Mixed, incl. The ASCH domain adopts a beta-barrel fold similar to that of the PUA domain. It is thought to function as an RNA-binding domain during coactivation, RNA-processing and possibly during prokaryotic translation regulation PUBMED:16322048., and Endoribonuclease L-PSP: KTR98162.1, KTR98163.1, KTR98164.1, KTR98428.1, KTR98429.1
Mixed, incl. Sulfatase, and OsmC-like protein: KTR99875.1, KTR99876.1, KTR99877.1, KTR99878.1, KTR98248.1, KTR98249.1
Mixed, incl. Helix-turn-helix XRE-family like proteins, and B3/4 domain: KTS00789.1, KTS00790.1, KTS00791.1, KTS00121.1, KTS00122.1, KTS00507.1, KTR98549.1, KTR98231.1, KTR98232.1, KTR98233.1, KTR98234.1, corA-2
Mixed, incl. B3/4 domain, and N-acetylneuraminate catabolic process: KTS00789.1, KTS00790.1, KTS00791.1, KTS00121.1, KTS00122.1, KTS00507.1
Mixed, incl. L-amino acid transport, and CorA-like Mg2+ transporter protein: KTR98231.1, KTR98232.1, KTR98233.1, KTR98234.1, corA-2
Mixed, incl. Toxin-antitoxin complex, and Fic/DOC family: KTS01475.1, KTS00474.1, KTS00475.1, KTS00525.1, KTS00476.1, KTR99231.1, KTR98897.1, KTR98898.1, KTR98716.1, KTR98717.1, KTR98473.1, KTR98474.1, KTR98520.1, KTR98521.1, KTR98522.1, KTR98523.1, KTR98576.1, KTR98524.1, KTR98525.1, KTR98577.1, KTR98526.1, KTR98010.1, KTR98011.1
Toxin-antitoxin complex, and Fic/DOC family: KTS01475.1, KTS00474.1, KTS00475.1, KTS00525.1, KTS00476.1, KTR98897.1, KTR98898.1, KTR98716.1, KTR98717.1, KTR98473.1, KTR98474.1, KTR98520.1, KTR98521.1, KTR98522.1, KTR98523.1, KTR98010.1, KTR98011.1
Toxin-antitoxin complex, and Plasmid SOS inhibition protein (PsiB): KTR98897.1, KTR98898.1, KTR98716.1, KTR98717.1, KTR98473.1, KTR98474.1, KTR98520.1, KTR98521.1, KTR98522.1, KTR98523.1, KTR98010.1
ParE toxin of type II toxin-antitoxin system, parDE, and Toxin-antitoxin complex: KTR98897.1, KTR98898.1, KTR98473.1, KTR98474.1, KTR98010.1
Mixed, incl. Fic/DOC family, and Carbon-nitrogen hydrolase: KTS01475.1, KTS00474.1, KTS00475.1, KTS00525.1, KTS00476.1, KTR98011.1
Mixed, incl. Plasmid SOS inhibition protein (PsiB), and LamB porin: KTR99231.1, KTR98576.1, KTR98524.1, KTR98525.1, KTR98577.1, KTR98526.1
Mixed, incl. Transposition, and Endodeoxyribonuclease complex: KTS01745.1, KTS01746.1, KTS01747.1, KTS01748.1, KTS01749.1, KTS00942.1, KTS00040.1, KTS00041.1, KTS00042.1, KTS00043.1, KTR99615.1, KTR99292.1, KTR99293.1, KTR99294.1, KTR99295.1, KTR99296.1, KTR99300.1, KTR98687.1, KTR97956.1, KTR97957.1, KTR97025.1, KTR97026.1, KTR97027.1, KTR97042.1, KTR97043.1, KTR97044.1, KTR97045.1, KTR97046.1, KTR97047.1, KTR97048.1
Mixed, incl. Transposition, and Endodeoxyribonuclease complex: KTS01745.1, KTS01746.1, KTS01747.1, KTS01748.1, KTS01749.1, KTS00942.1, KTS00040.1, KTS00041.1, KTS00042.1, KTS00043.1, KTR98687.1, KTR97956.1, KTR97957.1, KTR97025.1, KTR97026.1, KTR97027.1
Mixed, incl. DNA restriction-modification system, and Uncharacterized alpha/beta hydrolase domain (DUF2235): KTS01745.1, KTS01746.1, KTS01747.1, KTS01748.1, KTS01749.1, KTR98687.1
Transposition: KTS00942.1, KTR97956.1, KTR97957.1, KTR97025.1, KTR97026.1, KTR97027.1
Mixed, incl. D5 N terminal like, and Entry into host: KTR99615.1, KTR99292.1, KTR99293.1, KTR99294.1, KTR99295.1, KTR99296.1, KTR99300.1, KTR97043.1, KTR97044.1, KTR97045.1
Mostly uncharacterized, incl. Calcineurin-like phosphoesterase superfamily domain, and Pyridoxine biosynthesis: KTS01635.1, trmB, KTS01637.1, KTS01638.1, mltC, KTS00297.1, lpxH, KTR99302.1, KTR99303.1, pdxJ, acpS, KTR97630.1, sspA, surA, pdxA-2, ksgA, apaG, apaH, cca, KTR97209.1, KTR97210.1, glnE, orn, rsgA
Mixed, incl. D5 N terminal like, and Positive regulation of RNA biosynthetic process: KTR99615.1, KTR99292.1, KTR99293.1, KTR99294.1, KTR99296.1
Mixed, incl. Adenylyltransferase activity, and NUDIX domain: KTS01635.1, trmB, KTS01637.1, KTS01638.1, mltC, KTR99302.1, KTR99303.1, KTR97630.1, sspA, cca, KTR97209.1, KTR97210.1, glnE, orn, rsgA
Mostly uncharacterized, incl. Transglycosylase SLT domain, and PLD-like domain: KTR98644.1, KTR98645.1, KTR98646.1, KTR98838.1, KTR98839.1, KTR98647.1, KTR98648.1, KTR98649.1, KTR98650.1, KTR98651.1, KTR98652.1, KTR98840.1, KTR98841.1, KTR98653.1, KTR98654.1, KTR98655.1, KTR98656.1, KTR98657.1, KTR98658.1, KTR98659.1, KTR98660.1, KTR98842.1, KTR98661.1, KTR98665.1, KTR98667.1, KTR98668.1, KTR98669.1
Mostly uncharacterized, incl. Transglycosylase SLT domain, and Type IV leader peptidase family: KTR98644.1, KTR98645.1, KTR98646.1, KTR98838.1, KTR98839.1, KTR98647.1, KTR98648.1, KTR98649.1, KTR98650.1, KTR98651.1, KTR98652.1, KTR98840.1, KTR98841.1, KTR98653.1, KTR98654.1, KTR98655.1, KTR98656.1, KTR98657.1, KTR98660.1, KTR98665.1, KTR98667.1
Mixed, incl. Protein transmembrane transport, and Organic substance transport: KTR98648.1, KTR98840.1, KTR98841.1, KTR98653.1, KTR98654.1, KTR98655.1, KTR98656.1, KTR98657.1, KTR98660.1, KTR98665.1, KTR98667.1
Mixed, incl. Protein transmembrane transport: KTR98648.1, KTR98840.1, KTR98841.1, KTR98653.1, KTR98660.1, KTR98667.1
Mixed, incl. Glutathione S-transferase, C-terminal domain, and Exonuclease domain in DNA-polymerase alpha and epsilon chain, ribonuclease T and other exonucleases: KTR99302.1, KTR99303.1, KTR97630.1, sspA, orn, rsgA
Mixed, incl. Transglycosylase SLT domain, and Type IV leader peptidase family: KTR98644.1, KTR98645.1, KTR98646.1, KTR98838.1, KTR98839.1, KTR98647.1, KTR98649.1, KTR98650.1, KTR98651.1, KTR98652.1
Mixed, incl. Type II/IV secretion system protein, and Transglycosylase SLT domain: KTR98839.1, KTR98647.1, KTR98649.1, KTR98650.1, KTR98651.1
Mixed, incl. Protein transmembrane transport, and PAAR motif: KTS01680.1, KTS01681.1, KTS01682.1, KTS01683.1, KTS01684.1, KTS01685.1, KTS01686.1, KTS01789.1, KTS01687.1, KTS01688.1, tssH, tssG, tssF, tssE, KTS01693.1, KTS01694.1, KTS01695.1, tagH, KTS01697.1, KTS01699.1, tssC, tssB, tssA, tagF, tssM, KTS01704.1, tssK, tssJ, KTS01420.1, KTS01422.1, tagH-2, tagF-2, tssM-2, KTS01426.1, tssB-2, tssC-2, tssK-2, KTR99492.1, KTR99493.1, KTR99494.1, tssH-2, KTR99496.1, KTR99497.1, KTR99498.1, KTR99499.1, KTR99500.1, KTR99507.1, KTR99508.1, KTR99510.1, tssA-2, tssF-2, tssG-2, tssJ-2, tssE-2, KTR99516.1
Mixed, incl. Protein transmembrane transport, and Type VI secretion system effector, Hcp: KTS01683.1, KTS01687.1, KTS01688.1, tssH, tssG, tssF, tssE, KTS01693.1, KTS01695.1, tagH, KTS01699.1, tssC, tssB, tssA, tagF, tssM, KTS01704.1, tssK, tssJ, KTS01420.1, KTS01422.1, tagH-2, tagF-2, tssM-2, KTS01426.1, tssB-2, tssC-2, tssK-2, KTR99492.1, KTR99493.1, KTR99494.1, tssH-2, KTR99496.1, KTR99497.1, KTR99498.1, KTR99499.1, KTR99500.1, KTR99507.1, KTR99508.1, KTR99510.1, tssA-2, tssF-2, tssG-2, tssJ-2, tssE-2, KTR99516.1
